Vitamin B6 metabolism - Octadecabacter antarcticus
KEGG pathway oat00750
Organism: Octadecabacter antarcticus (Prokaryotes > Bacteria > Alphaproteobacteria > Octadecabacter)
The steps and any description are KEGG's general ones. This genome's genes are matched to them by orthology.
Class: Metabolism > Metabolism of cofactors and vitamins

[Pyridoxal phosphate biosynthesis, erythrose-4P => pyridoxal-P (module M00124, partly present)]
Step 1: D-Erythrose 4-phosphate <=> 4-Phospho-D-erythronate. Reaction R01825. No gene is listed for this step.
Step 2: 4-Phospho-D-erythronate <=> 2-Oxo-3-hydroxy-4-phosphobutanoate. Reaction R04210. No gene is listed for this step.
Step 3: 2-Oxo-3-hydroxy-4-phosphobutanoate <=> O-Phospho-4-hydroxy-L-threonine. O-Phospho-4-hydroxy-L-threonine + 2-Oxoglutarate <=> 2-Oxo-3-hydroxy-4-phosphobutanoate + L-Glutamate (R05085, EC 2.6.1.52). Catalysed by phosphoserine aminotransferase: serC (OAN307_c47060).
Step 4: O-Phospho-4-hydroxy-L-threonine => 2-Amino-3-oxo-4-phosphonooxybutyrate. O-Phospho-4-hydroxy-L-threonine + NAD+ <=> 2-Amino-3-oxo-4-phosphonooxybutyrate + NADH + H+ (R05681, EC 1.1.1.262). Catalysed by 4-hydroxythreonine-4-phosphate dehydrogenase: pdxA (OAN307_c27210).
Step 5: 2-Amino-3-oxo-4-phosphonooxybutyrate => 3-Amino-2-oxopropyl phosphate. 2-Amino-3-oxo-4-phosphonooxybutyrate <=> 3-Amino-2-oxopropyl phosphate + CO2 (R07406, EC 1.1.1.262). Catalysed by 4-hydroxythreonine-4-phosphate dehydrogenase: pdxA.
Step 6: 3-Amino-2-oxopropyl phosphate => Pyridoxine phosphate. 3-Amino-2-oxopropyl phosphate + 1-Deoxy-D-xylulose 5-phosphate <=> Pyridoxine phosphate + Orthophosphate + 2 H2O (R05838, EC 2.6.99.2). Catalysed by pyridoxine 5-phosphate synthase: pdxJ (OAN307_c02960).
Step 7: Pyridoxine phosphate => Pyridoxal phosphate. Pyridoxine phosphate + Oxygen <=> Hydrogen peroxide + Pyridoxal phosphate (R00278, EC 1.4.3.5). Catalysed by pyridoxamine 5'-phosphate oxidase: pdxH (OAN307_c22200), OAN307_c19580, OAN307_c45180.

[Further reactions]
- O-Phospho-4-hydroxy-L-threonine => 4-Hydroxy-L-threonine. O-Phospho-4-hydroxy-L-threonine + H2O <=> 4-Hydroxy-L-threonine + Orthophosphate (R05086, EC 4.2.3.1). Catalysed by threonine synthase: thrC (OAN307_c38520).
- Pyridoxine <=> Pyridoxal. Pyridoxine + Oxygen <=> Pyridoxal + Hydrogen peroxide (R01711, EC 1.4.3.5). Catalysed by pyridoxamine 5'-phosphate oxidase: pdxH, OAN307_c19580, OAN307_c45180.
- Pyridoxamine phosphate => Pyridoxal phosphate. Pyridoxamine phosphate + H2O + Oxygen <=> Pyridoxal phosphate + Ammonia + Hydrogen peroxide (R00277, EC 1.4.3.5). Catalysed by pyridoxamine 5'-phosphate oxidase: pdxH, OAN307_c19580, OAN307_c45180.
- Pyridoxamine <=> Pyridoxal. Pyridoxamine + H2O + Oxygen <=> Pyridoxal + Ammonia + Hydrogen peroxide (R01710, EC 1.4.3.5). Catalysed by pyridoxamine 5'-phosphate oxidase: pdxH, OAN307_c19580, OAN307_c45180.
